# Protein biosynthesis > aminoacyl-tRNA synthetase activities > alanine-tRNA ligase

Organism: Coffea canephora
Source: MapMan bin assignment (PLAZA 5.0)

Genes assigned to this bin (3):
- Cc02_g00090
- Cc09_g10520
- Cc11_g00060

Identifier: 17.2.1
Parent bin: Protein biosynthesis > aminoacyl-tRNA synthetase activities
